superoxide radicals degradation

Organism: Oryza rufipogon
Source: OrufipogonCyc enzyme list, placed on PMN pathways by enzyme name (computationally predicted pathway/genome database)

Reaction steps:
1. 2 superoxide + 2 H+ => hydrogen peroxide + dioxygen (EC 1.15.1.1; SUPEROX-DISMUT-RXN; location: periplasm (sensu Gram-negative Bacteria), cytosol)
   enzyme: superoxide dismutase, encoded by ORUFI03G08740, ORUFI05G12780, ORUFI03G18050, ORUFI07G26420, ORUFI06G01010, ORUFI08G26210, ORUFI06G02790
2. 2 hydrogen peroxide => 2 H2O + dioxygen (EC 1.11.1.6, 1.11.1.21; CATAL-RXN; location: periplasm (sensu Gram-negative Bacteria), cytosol)
   enzyme: catalase, encoded by ORUFI06G29980, ORUFI03G02240, ORUFI02G01150, ORUFI02G01400

Genes (11): ORUFI03G08740, ORUFI05G12780, ORUFI03G18050, ORUFI07G26420, ORUFI06G01010, ORUFI08G26210, ORUFI06G02790, ORUFI06G29980, ORUFI03G02240, ORUFI02G01150, ORUFI02G01400

Identifier: DETOX1-PWY
Synonyms: removal of superoxide radicals
Pathway class: Reactive Oxygen Species Degradation
Part of: reactive oxygen species degradation
Evidence in the reference record: experimental

Summary (from the reference record of this pathway):
General background: All organisms living in an aerobic environment are exposed to reactive oxygen species (ROS) that are formed through metabolic processes and various environmental stresses such as drought, air pollutants, UV light and high light intensities, chilling temperatures and external chemicals [PMID 11997379]. ROS such as superoxide- and hydroxyl radicals as well as hydrogen peroxide can cause significant damage to cell organelles accommodating vital metabolic processes such as photosynthesis and respiration. Plants have developed a defense system to face oxidative stress and scavenge oxidative radicals in form of enzymes that can detoxify ROS, such as superoxide dismutase (SOD) and catalase (CAT) (this pathway). Active oxygen species are produced during the beta-oxidation of fatty acids or as a result of photorespiration [PMID 8819328]. Arabidopsis thaliana, a member of the mustard family (oilseed plants) stores energy reserves preliminary as lipids that undergo β-oxidation during germination. As a result of that metabolic process H2O2 is produced which is detoxified by catalase. Superoxide radicals are by-products of any electron chain operating in plant cells which are disposed by superoxide dismutase. As a result ROS can be found in any compartment of the cell and plants have developed small gene families encoding for SOD and CAT that are operating in the various cell compartments [PMID 9765550] [PMID 9214587]. About the pathway: SOD's represent the first line of defense against ROS converting superoxide radicals to hydrogen peroxide and water. SOD's are differentiated with regard to their metal cofactor. There are iron-dependent, manganese-dependent and copper/zinc-dependent SOD's found in plants which differ not only by their metal cofactor but also by their subcellular location. FeSOD's are located in chloroplasts and are regarded as the most ancient SOD group. MnSOD's are found in the mitochondrion and the peroxisome and are structurally very similar to FeSOD's. The last group, the Cu-ZnSOD's operates in chloroplasts, the cytosol and even extracellular space. They are structurally very different from the other two SOD groups because of the different electrical properties of copper in comparison to iron or manganese that caused a major structural change of the protein [PMID 11997379]. To date seven SOD's have been identified Arabidopsis, three of them iron-dependent, three having copper as metal cofactor and one manganese-dependent SOD [PMID 1731963] [PMID 2263641] [PMID 9765550]. It has been demonstrated that a copper-chaperone (AtCCS, At1g12520) is crucial for the activation of all three Cu/Zn-dependent SOD's in Arabdiopsis. The SOD holoenzyme usually constitutes either a homodimer or a homotetramer. However, the exact composition of the SOD's in Arabidopsis is currently not known and remains to be verified (here displayed as polypeptides). Catalase is second in the defense line against active oxygen converting hydrogen peroxide into water and oxygen. Three genes encoding subunits of catalase and at least 6 catalase isoenzymes have been identified in Arabidopsis so far [PMID 12232134] [PMID 9214587] [PMID 8819328] [PMID 8668130]. Besides their implication in detoxifying ROS, catalase is thought to play a role in the signal transduction pathway in plants leading to the development of SAR (systemic aquired resistance) [PMID 7953568]. The functional protein of catalase is a tetramer but the question whether it exists as homo- or heterotetramer of the corresponding subunits remains to be investigated.
